A KEGG organism pathway
Organism: Panulirus ornatus (ornate spiny lobster) (Eukaryotes > Animals > other Arthropods > Crustaceans)
Genes are placed on KEGG's reference pathway by orthology. The organism may not use every step.
Only part of this genome's gene assignments is listed here.

Reaction sequence 1
Step 1: Tetrahydrofolate <=> 5,10-Methylenetetrahydrofolate. 5,10-Methylenetetrahydrofolate + Glycine + H2O <=> Tetrahydrofolate + L-Serine (R00945, EC 2.1.2.1). Catalysed by glycine hydroxymethyltransferase: 139747283, Shmt (139763288).
Step 2: 5,10-Methylenetetrahydrofolate <=> 5,10-Methenyltetrahydrofolate. 5,10-Methylenetetrahydrofolate + NADP+ <=> 5,10-Methenyltetrahydrofolate + NADPH (R01220, EC 1.5.1.5). Catalysed by methylenetetrahydrofolate dehydrogenase (NADP+) / methenyltetrahydrofolate cyclohydrolase / formyltetrahydrofolate synthetase: pug (139746219). Alternatively: 5,10-Methylenetetrahydrofolate + NAD+ <=> 5,10-Methenyltetrahydrofolate + NADH (R01218, EC 1.5.1.15). Catalysed by methylenetetrahydrofolate dehydrogenase(NAD+) / 5,10-methenyltetrahydrofolate cyclohydrolase: Nmdmc (139753311).
Step 3: 5,10-Methenyltetrahydrofolate <=> 10-Formyltetrahydrofolate. 5,10-Methenyltetrahydrofolate + H2O <=> 10-Formyltetrahydrofolate + H+ (R01655, EC 3.5.4.9). Catalysed by methylenetetrahydrofolate dehydrogenase (NADP+) / methenyltetrahydrofolate cyclohydrolase / formyltetrahydrofolate synthetase: pug; methylenetetrahydrofolate dehydrogenase(NAD+) / 5,10-methenyltetrahydrofolate cyclohydrolase: Nmdmc.
Step 4: 10-Formyltetrahydrofolate <=> Tetrahydrofolate. Tetrahydrofolate + Formate + ATP <=> ADP + Orthophosphate + 10-Formyltetrahydrofolate (R00943, EC 6.3.4.3). Catalysed by methylenetetrahydrofolate dehydrogenase (NADP+) / methenyltetrahydrofolate cyclohydrolase / formyltetrahydrofolate synthetase: pug.

Reaction sequence 2
Step 1: L-Methionine => S-Adenosyl-L-methionine. Orthophosphate + Diphosphate + S-Adenosyl-L-methionine <=> ATP + L-Methionine + H2O (R00177, EC 2.5.1.6). Catalysed by S-adenosylmethionine synthetase: Sam-S (139748328), 139749839.
Step 2: S-Adenosyl-L-methionine => S-Adenosyl-L-homocysteine. S-Adenosyl-L-methionine + DNA cytosine <=> S-Adenosyl-L-homocysteine + 5-Methylcytosine in DNA (R04858, EC 2.1.1.37). Catalysed by DNA (cytosine-5)-methyltransferase 1: 139756333.
Step 3: S-Adenosyl-L-homocysteine => L-Homocysteine. S-Adenosyl-L-homocysteine + H2O <=> Adenosine + L-Homocysteine (R00192, EC 3.13.2.1). Catalysed by adenosylhomocysteinase: Ahcy (139756991), 139757250.
Step 4: L-Serine + L-Homocysteine => L-Cystathionine. L-Serine + L-Homocysteine <=> L-Cystathionine + H2O (R01290, EC 4.2.1.22). Catalysed by cystathionine beta-synthase: Cbs (139760097).

Reaction sequence 3 (genes listed for only part of it)
Step 1: Betaine => N,N-Dimethylglycine. Reaction R02821.
Step 2: N,N-Dimethylglycine => Sarcosine. N,N-Dimethylglycine + Tetrahydrofolate + Electron-transferring flavoprotein <=> Sarcosine + 5,10-Methylenetetrahydrofolate + Reduced electron-transferring flavoprotein (R01565, EC 1.5.8.4). Catalysed by dimethylglycine dehydrogenase: 139749754.
Step 3: Sarcosine => Glycine. Sarcosine + Tetrahydrofolate + Electron-transferring flavoprotein <=> Glycine + 5,10-Methylenetetrahydrofolate + Reduced electron-transferring flavoprotein (R00611, EC 1.5.8.3). Catalysed by sarcosine dehydrogenase: 139765026, Sardh (139765115).

Further reactions
- L-Cystathionine => L-Cysteine. L-Cystathionine + H2O <=> L-Cysteine + Ammonia + 2-Oxobutanoate (R01001, EC 4.4.1.1). Catalysed by cystathionine gamma-lyase: 139762482.
- Betaine aldehyde => Betaine. Betaine aldehyde + NAD+ + H2O <=> Betaine + NADH + 2 H+ (R02565, EC 1.2.1.8). Catalysed by aldehyde dehydrogenase family 7 member A1: Aldh7A1 (139764604).
- Betaine aldehyde => Betaine. Betaine aldehyde + NADP+ + H2O <=> Betaine + NADPH + 2 H+ (R02566, EC 1.2.1.8). Catalysed by aldehyde dehydrogenase family 7 member A1: Aldh7A1.
- 5-Methyltetrahydrofolate <=> Tetrahydrofolate. 5-Methyltetrahydrofolate + L-Homocysteine <=> Tetrahydrofolate + L-Methionine (R00946, EC 2.1.1.13). Catalysed by 5-methyltetrahydrofolate--homocysteine methyltransferase: 139747542.
- Tetrahydrofolate <=> 5,10-Methylenetetrahydrofolate. [Protein]-S8-aminomethyldihydrolipoyllysine + Tetrahydrofolate <=> Dihydrolipoylprotein + 5,10-Methylenetetrahydrofolate + Ammonia (R04125, EC 2.1.2.10). Catalysed by glycine cleavage system T protein (aminomethyltransferase): 139762711.
- 5,10-Methylenetetrahydrofolate => 5-Methyltetrahydrofolate. 5-Methyltetrahydrofolate + NADP+ <=> 5,10-Methylenetetrahydrofolate + NADPH + H+ (R01224, EC 1.5.1.53). Catalysed by methylenetetrahydrofolate reductase (NADPH): 139767199.
- 5,10-Methylenetetrahydrofolate <=> Dihydrofolate. dUMP + 5,10-Methylenetetrahydrofolate <=> Dihydrofolate + dTMP (R02101, EC 2.1.1.45). Catalysed by thymidylate synthase: Ts (139750441).
- Dihydrofolate <=> Tetrahydrofolate. Tetrahydrofolate + NAD+ <=> Dihydrofolate + NADH + H+ (R00936, EC 1.5.1.3). Catalysed by dihydrofolate reductase: Dhfr (139747267).
- Dihydrofolate <=> Tetrahydrofolate. Tetrahydrofolate + NADP+ <=> Dihydrofolate + NADPH + H+ (R00939, EC 1.5.1.3). Catalysed by dihydrofolate reductase: Dhfr.
- 5,10-Methenyltetrahydrofolate => Folinic acid. Folinic acid <=> 5,10-Methenyltetrahydrofolate + H2O (R02300, EC 2.1.2.10). Catalysed by glycine cleavage system T protein (aminomethyltransferase): 139762711.
- Folinic acid => 5,10-Methenyltetrahydrofolate. ATP + Folinic acid + H+ <=> ADP + Orthophosphate + 5,10-Methenyltetrahydrofolate (R02301, EC 6.3.3.2). Catalysed by 5-formyltetrahydrofolate cyclo-ligase: Mthfs (139753165).
- 5,10-Methenyltetrahydrofolate <=> 5-Formiminotetrahydrofolate. 5-Formiminotetrahydrofolate + H+ <=> 5,10-Methenyltetrahydrofolate + Ammonia (R02302, EC 4.3.1.4). Catalysed by glutamate formiminotransferase / formiminotetrahydrofolate cyclodeaminase: 139765968.
- 5-Formiminotetrahydrofolate <=> Tetrahydrofolate. 5-Formiminotetrahydrofolate + L-Glutamate <=> Tetrahydrofolate + N-Formimino-L-glutamate (R02287, EC 2.1.2.5). Catalysed by glutamate formiminotransferase / formiminotetrahydrofolate cyclodeaminase: 139765968.
- 5,10-Methenyltetrahydrofolate => Tetrahydrofolate. 5'-Phosphoribosylglycinamide + 5,10-Methenyltetrahydrofolate + H2O <=> 5'-Phosphoribosyl-N-formylglycinamide + Tetrahydrofolate (R04326, EC 2.1.2.2). Catalysed by phosphoribosylamine--glycine ligase / phosphoribosylglycinamide formyltransferase / phosphoribosylformylglycinamidine cyclo-ligase: Gart (139753133).
- Folinic acid => Tetrahydrofolate. Folinic acid + L-Glutamate <=> Tetrahydrofolate + N-Formyl-L-glutamate (R03189, EC 2.1.2.5). Catalysed by glutamate formiminotransferase / formiminotetrahydrofolate cyclodeaminase: 139765968.
- 10-Formyltetrahydrofolate => Tetrahydrofolate. 10-Formyltetrahydrofolate + NADP+ + H2O <=> Tetrahydrofolate + CO2 + NADPH + H+ (R00941, EC 1.5.1.6). Catalysed by formyltetrahydrofolate dehydrogenase: 139754740.
- 10-Formyltetrahydrofolate <=> Tetrahydrofolate. 10-Formyltetrahydrofolate + 5'-Phosphoribosylglycinamide <=> Tetrahydrofolate + 5'-Phosphoribosyl-N-formylglycinamide (R04325, EC 2.1.2.2). Catalysed by phosphoribosylamine--glycine ligase / phosphoribosylglycinamide formyltransferase / phosphoribosylformylglycinamidine cyclo-ligase: Gart.
- 10-Formyltetrahydrofolate <=> Tetrahydrofolate. 10-Formyltetrahydrofolate + 1-(5'-Phosphoribosyl)-5-amino-4-imidazolecarboxamide <=> Tetrahydrofolate + 1-(5'-Phosphoribosyl)-5-formamido-4-imidazolecarboxamide (R04560, EC 2.1.2.3). Catalysed by phosphoribosylaminoimidazolecarboxamide formyltransferase / IMP cyclohydrolase: 139754516.
- Glycine + S-Adenosyl-L-methionine => Sarcosine + S-Adenosyl-L-homocysteine. S-Adenosyl-L-methionine + Glycine <=> S-Adenosyl-L-homocysteine + Sarcosine (R00367, EC 2.1.1.20). Catalysed by glycine N-methyltransferase: Gnmt (139761862).
- L-Homocysteine => L-Methionine. S-Methyl-L-methionine + L-Homocysteine <=> 2 L-Methionine (R11063, EC 2.1.1.10). Catalysed by homocysteine S-methyltransferase: 139754533.
- Folate => Tetrahydrofolate. Tetrahydrofolate + 2 NAD+ <=> Folate + 2 NADH + 2 H+ (R00937, EC 1.5.1.3). Catalysed by dihydrofolate reductase: Dhfr.
- Folate => Tetrahydrofolate. Tetrahydrofolate + 2 NADP+ <=> Folate + 2 NADPH + 2 H+ (R00940, EC 1.5.1.3). Catalysed by dihydrofolate reductase: Dhfr.
- Folate <=> Dihydrofolate. Dihydrofolate + NAD+ <=> Folate + NADH + H+ (R02235, EC 1.5.1.3). Catalysed by dihydrofolate reductase: Dhfr.
- Folate <=> Dihydrofolate. Dihydrofolate + NADP+ <=> Folate + NADPH + H+ (R02236, EC 1.5.1.3). Catalysed by dihydrofolate reductase: Dhfr.

Other genes on the map
- 139762885: glycine cleavage system P protein (glycine dehydrogenase) [K00281; EC 1.4.4.2]
- 139760784: dihydrolipoyl dehydrogenase [K00382; EC 1.8.1.4]
- ppl (139767473): glycine cleavage system H protein [K02437]

This pathway is One carbon pool by folate - Panulirus ornatus (ornate spiny lobster).
KEGG pathway porn00670
Class: Metabolism > Metabolism of cofactors and vitamins

Modules complete in this genome
- Methionine degradation (M00035)
- C1-unit interconversion, eukaryotes (M00141)
- Cysteine biosynthesis, homocysteine + serine => cysteine (M00338)
- Glycine cleavage system (M00621)
- Betaine metabolism, animals, betaine => glycine (M00974)
